Tumor necrosis factor receptor superfamily, member 1A

Organism: Rattus norvegicus

Regulation
Tumor necrosis factor activates (+) Tumor necrosis factor receptor superfamily, member 1A
Tumor necrosis factor receptor superfamily, member 1A activates (+) Mitogen-activated protein kinase 14

Subunits
Mitogen-activated protein kinase kinase kinase 1 (Map3k1, UniProt Q62925), EC 2.7.11.25. Component of a protein kinase signal transduction cascade (PubMed:11784851). Activates the ERK and JNK kinase pathways by phosphorylation of MAP2K1 and MAP2K4 (PubMed:11784851). May phosphorylate the MAPK8/JNK1 kinase (By similarity). Activates CHUK and IKBKB, the central protein kinases of the NF-kappa-B pathway (PubMed:11784851).
Mitogen-activated protein kinase kinase kinase kinase 3 (Map4k3, UniProt Q924I2), EC 2.7.11.1. May play a role in the response to environmental stress. Appears to act upstream of the JUN N-terminal pathway (By similarity).
TRAF family member-associated NFKB activator (Tank, UniProt A1L1J0)
TNF receptor-associated factor 6 (Traf6, UniProt B5DF45), EC 2.3.2.27. E3 ubiquitin ligase that, together with UBE2N and UBE2V1, mediates the synthesis of 'Lys-63'-linked-polyubiquitin chains conjugated to proteins, such as IKBKG, IRAK1, AKT1 and AKT2. Also mediates ubiquitination of free/unanchored polyubiquitin chain that leads to MAP3K7 activation. Mediates activation of NF-kappa-B and JUN. May be essential for the formation of functional osteoclasts. Seems to also play a role in dendritic cells (DCs) maturation and/or activation. Represses c-Myb-mediated transactivation, in B-lymphocytes. Adapter protein that seems to play a role in signal transduction initiated via TNF receptor, IL-1 receptor and IL-17 receptor. Regulates osteoclast differentiation by mediating the activation of adapter protein complex 1 (AP-1) and NF-kappa-B, in response to RANK-L stimulation. Together with MAP3K8, mediates CD40 signals that activate ERK in B-cells and macrophages, and thus may play a role in the regulation of immunoglobulin production.
TNFRSF1A-associated via death domain (Tradd, UniProt D3ZZC5)
Megakaryocyte-associated tyrosine-protein kinase (Matk, UniProt P41243), EC 2.7.10.2. Could play a significant role in the signal transduction of hematopoietic cells. May regulate tyrosine kinase activity of SRC-family members in brain.
CASP2 and RIPK1 domain containing adaptor with death domain (Predicted), isoform CRA_a (Cradd, UniProt D3ZB14)
Caspase-2 (Casp2, UniProt Q9WUI6), EC 3.4.22.55. Involved in the activation cascade of caspases responsible for apoptosis execution. Might function by either activating some proteins required for cell death or inactivating proteins necessary for cell survival (By similarity).